Transport in Ectothiorhodospira haloalkaliphila ATCC 51935
Subsystem of EMBL GEMs Ectothiorhodospira haloalkaliphila ATCC 51935, a genome-scale metabolic model of Ectothiorhodospira haloalkaliphila ATCC 51935. It holds 37 reactions and 29 genes.
The model file names no subsystems; reactions are grouped by the subsystem or pathway that their identifiers have in BiGG, VMH, KEGG or MetaCyc, so a group may be only a fragment of its pathway.

1. 4-hydroxy-L-threonine transport
   4-Hydroxy-L-threonine [extracellular space] <=> 4-Hydroxy-L-threonine [periplasm]
   Genes: WP_025282481.1

2. Acetoin transport via ABC system
   ATP [cytosol] + H2O [cytosol] + R Acetoin [extracellular space] => ADP [cytosol] + H+ [cytosol] + Phosphate [cytosol] + R Acetoin [cytosol]

3. Adenosine transport in via proton symport
   Adenosine [extracellular space] + H+ [extracellular space] => Adenosine [cytosol] + H+ [cytosol]
   Genes: WP_026623807.1

4. L-arabinose transport via proton symport
   L-Arabinose [extracellular space] + H+ [extracellular space] <=> L-Arabinose [cytosol] + H+ [cytosol]

5. Cadminum transport out via antiport
   Cadmium [cytosol] + H+ [extracellular space] + Potassium [extracellular space] => H+ [cytosol] + Potassium [cytosol] + Cadmium [extracellular space]

6. Citrulline reversible transport via proton symport
   H+ [extracellular space] + L-Citrulline [extracellular space] <=> L-Citrulline [cytosol] + H+ [cytosol]

7. Citrate transport in via Ni complex
   Citrate [extracellular space] + H+ [extracellular space] + Nickel [extracellular space] => Citrate [cytosol] + H+ [cytosol] + Nickel [cytosol]

8. Copper export via ATPase, EC 3.6.3.4
   ATP [cytosol] + Cu2+ [cytosol] + H2O [cytosol] => ADP [cytosol] + H+ [cytosol] + Phosphate [cytosol] + Cu2+ [extracellular space]
   Genes: WP_084306854.1

9. Cytidine transport in via proton symport
   Cytidine [extracellular space] + H+ [extracellular space] => Cytidine [cytosol] + H+ [cytosol]
   Genes: WP_026623807.1

10. Diacetyl transport out via proton antiport
   H+ [extracellular space] + Diacetyl [cytosol] => H+ [cytosol] + Diacetyl [extracellular space]

11. D-alanine transport via proton symport
   D-Alanine [extracellular space] + H+ [extracellular space] <=> D-Alanine [cytosol] + H+ [cytosol]
   Genes: WP_051582568.1

12. Dodecanoate transport via proton symport
   Dodecanoate (n-C12:0) [periplasm] + H+ [periplasm] => Dodecanoate (n-C12:0) [cytosol] + H+ [cytosol]

13. D-serine transport via proton symport
   H+ [extracellular space] + D-Serine [extracellular space] <=> H+ [cytosol] + D-Serine [cytosol]
   Genes: WP_051582568.1

14. Iron (II) transport via ABC system
   ATP [cytosol] + H2O [cytosol] + Fe2+ [extracellular space] => ADP [cytosol] + Fe2+ [cytosol] + H+ [cytosol] + Phosphate [cytosol]
   Genes: WP_025280792.1 or WP_025282992.1

15. Iron (III) transport via ABC system, EC 3.6.3.30
   ATP [cytosol] + H2O [cytosol] + Fe3+ [extracellular space] => ADP [cytosol] + Fe3+ [cytosol] + H+ [cytosol] + Phosphate [cytosol]
   Genes: WP_025281645.1 and WP_084306557.1 and WP_084306610.1

16. D-fructose transport via PEP:Pyr PTS
   Phosphoenolpyruvate [cytosol] + D-Fructose [extracellular space] => D-Fructose 1-phosphate [cytosol] + Pyruvate [cytosol]
   Genes: WP_025280570.1

17. D-gluconate transport via proton symport, reversible
   D-Gluconate [extracellular space] + H+ [extracellular space] <=> D-Gluconate [cytosol] + H+ [cytosol]

18. D-glucuronate transport via proton symport, reversible
   D-Glucuronate [extracellular space] + H+ [extracellular space] <=> D-Glucuronate [cytosol] + H+ [cytosol]

19. Glycine betaine transport via ABC system
   ATP [cytosol] + H2O [cytosol] + Glycine betaine [extracellular space] => ADP [cytosol] + Glycine betaine [cytosol] + H+ [cytosol] + Phosphate [cytosol]
   Genes: WP_025283084.1 and WP_026623850.1 and WP_029762735.1

20. Glycine betaine transport via proton symport, reversible
   Glycine betaine [extracellular space] + H+ [extracellular space] <=> Glycine betaine [cytosol] + H+ [cytosol]
   Genes: WP_025280883.1

21. Hexadecanoate transport via proton symport
   H+ [periplasm] + Hexadecanoate (n-C16:0) [periplasm] => H+ [cytosol] + Hexadecanoate (n-C16:0) [cytosol]
   Genes: WP_025280355.1 or WP_051582645.1

22. L lysine transport out via proton antiport reversible
   L-Lysine [cytosol] + H+ [extracellular space] => H+ [cytosol] + L-Lysine [extracellular space]
   Genes: WP_025280742.1

23. Maltose transport via ABC system, EC 3.6.3.19
   ATP [cytosol] + H2O [cytosol] + Maltose [extracellular space] => ADP [cytosol] + H+ [cytosol] + Maltose [cytosol] + Phosphate [cytosol]

24. Malate transport via diffusion (periplasm to cytosol)
   H+ [periplasm] + L-Malate [periplasm] <=> H+ [cytosol] + L-Malate [cytosol]

25. Magnesium transport in/out via permease (no H+)
   Magnesium [extracellular space] => Magnesium [cytosol]
   Genes: WP_025280636.1 or WP_026623555.1

26. Ammonia ireversible transport (periplasm)
   H+ [periplasm] + Ammonium [periplasm] => H+ [cytosol] + Ammonium [cytosol]
   Genes: WP_025282711.1

27. O-antigen unit (O5) translocase
   H+ [periplasm] + Undecaprenyl diphosphate galactose-rhamnose-mannose-abequose-acetyl [cytosol] => H+ [cytosol] + Undecaprenyl diphosphate galactose-rhamnose-mannose-abequose-acetyl [periplasm]

28. O-antigen unit (O5) translocase
   Undecaprenyl diphosphate galactose-rhamnose-mannose-abequose-acetyl [periplasm] => Undecaprenyl diphosphate galactose-rhamnose-mannose-abequose-acetyl [extracellular space]

29. Octadecanoate transport via proton symport
   H+ [periplasm] + Octadecanoate (n-C18:0) [periplasm] => H+ [cytosol] + Octadecanoate (n-C18:0) [cytosol]

30. Phosphate transport in/out via three Na+ symporter
   3 Sodium [extracellular space] + Phosphate [extracellular space] => 3 Sodium [cytosol] + Phosphate [cytosol]
   Genes: WP_025281086.1

31. L-proline transport via ABC system
   ATP [cytosol] + H2O [cytosol] + L-Proline [extracellular space] => ADP [cytosol] + H+ [cytosol] + Phosphate [cytosol] + L-Proline [cytosol]
   Genes: WP_025283084.1 and WP_026623850.1 and WP_029762735.1

32. QUINtex
   Quinate [extracellular space] <=> Quinate [periplasm]

33. Ferredoxin:NAD oxidoreductase ( 2 protons traslocation)
   3 H+ [cytosol] + NAD+ [cytosol] + Ferredoxin (reduced form 4:2) [cytosol] => NADH [cytosol] + 2 H+ [extracellular space] + Ferredoxin (oxidized form 4:2) [cytosol]
   Genes: WP_025281757.1 and WP_025281759.1 and WP_025281897.1 and WP_025282454.1 and WP_025282456.1 and WP_029762465.1

34. Sulfate transport in via proton symport
   H+ [extracellular space] + Sulfate [extracellular space] => H+ [cytosol] + Sulfate [cytosol]
   Genes: WP_025281205.1 or WP_025281778.1

35. Sulfur diffusion
   Sulfur [extracellular space] <=> Sulfur [cytosol]
   Genes: none (spontaneous)

36. Succinate efflux via proton symport
   H+ [cytosol] + Succinate [cytosol] => H+ [extracellular space] + Succinate [extracellular space]

37. Thymidine transport in via proton symport
   H+ [extracellular space] + Thymidine [extracellular space] => H+ [cytosol] + Thymidine [cytosol]
   Genes: WP_026623807.1